Treponema sp. OMZ 906

Carbohydrate-active enzymes of this genome, by CAZy family (locus or protein name [GenBank protein]).
Taxonomy ID: 2563662
Lineage: cellular organisms; Bacteria; Pseudomonadati; Spirochaetota; Spirochaetia; Treponematales; Treponemataceae; Treponema; unclassified Treponema
Glycoside Hydrolases (GH) in 26 proteins; GlycosylTransferases (GT) in 20 proteins; Carbohydrate Esterases (CE) in 1 proteins; Carbohydrate-Binding Modules (CBM) in 10 proteins

GH2
  E4N69_10570 [UTC55176.1]
  E4N69_07810 [UTC54683.1]
  E4N69_07625 [UTC54650.1]
GH3
  E4N69_01775 [UTC55852.1]
  E4N69_12085 [UTC55449.1]
  E4N69_05640 (NagZ) [UTC56540.1]
GH13
  E4N69_04525 [UTC56340.1]
  E4N69_02150 [UTC55918.1]
GH20
  E4N69_02545 [UTC55987.1]
GH23
  E4N69_11555 [UTC55356.1]
GH23+CBM50+CBM50
  E4N69_05660 [UTC56544.1]
GH29
  E4N69_02470 [UTC55974.1]
GH33
  E4N69_05715 [UTC56554.1]
GH57
  E4N69_06495 [UTC54450.1]
  E4N69_05770 [UTC56563.1]
GH63
  E4N69_10575 [UTC55177.1]
  E4N69_11300 [UTC55306.1]
GH77
  E4N69_00675 (MalQ) [UTC55669.1]
  E4N69_11845 [UTC55402.1]
GH166
  E4N69_02515 [UTC55981.1]
GH171
  E4N69_10390 [UTC55146.1]
  E4N69_05645 [UTC56541.1]
GHnc
  E4N69_07590 [UTC54644.1]
GT2
  E4N69_09560 [UTC54992.1]
GT2+GT2
  E4N69_08635 [UTC54823.1]
GT4
  E4N69_00360 [UTC55615.1]
  E4N69_02940 [UTC56063.1]
  E4N69_02065 [UTC55905.1]
  E4N69_02905 [UTC56056.1]
GT5
  E4N69_07780 (GlgA) [UTC54678.1]
  E4N69_10160 [UTC55104.1]
GT26
  E4N69_11340 [UTC55314.1]
GT28
  E4N69_06415 (MurG) [UTC54435.1]
  E4N69_01385 [UTC55781.1]
GT35
  E4N69_02280 [UTC55942.1]
GT51
  E4N69_07475 [UTC54624.1]
  E4N69_06305 (PbpC) [UTC56662.1]
  E4N69_07800 [UTC54682.1]
GT119
  E4N69_08765 (RodA) [UTC54848.1]
  E4N69_08380 (FtsW) [UTC54783.1]
GTnc
  E4N69_05260 [UTC56474.1]
  E4N69_02890 [UTC56053.1]
  E4N69_08630 [UTC54822.1]
CE9
  E4N69_04615 (NagA) [UTC56356.1]
CBM34+GH13
  E4N69_05175 [UTC56459.1]
CBM48+GH13
  E4N69_02285 (GlgX) [UTC55943.1]
  E4N69_05165 [UTC56457.1]
CBM50
  E4N69_09585 [UTC54997.1]
  E4N69_11230 [UTC55294.1]
  E4N69_11550 [UTC55355.1]
CBM50+CBM50
  E4N69_07710 [UTC54665.1]
  E4N69_12560 [UTC55534.1]
  E4N69_12110 [UTC55454.1]